Nitrate reduction (assimilation) in Aspergillus versicolor CBS 583.65

Class: Nitrogen metabolism. Proteins placed by automatic annotation (unreviewed entries).

Member: nitrite reductase [NAD(P)H] (EC 1.7.1.4); nitrite reductase (NADH) (EC 1.7.1.15). Genes: ASPVEDRAFT_118687 (A0A1L9P6S2)
  NH4(+) + 3 NAD(+) + 2 H2O = nitrite + 3 NADH + 5 H(+) [RHEA:24628]
  NH4(+) + 3 NADP(+) + 2 H2O = nitrite + 3 NADPH + 5 H(+) [RHEA:24632]
